Nitrate reduction (assimilation) in Rhizobium esperanzae

Class: Nitrogen metabolism. Proteins placed by automatic annotation (unreviewed entries).

Other members. Genes: GGE15_000685 (A0A7W6XVC8)
